Pathway: Butanoate metabolism - Stenotrophomonas aracearum
KEGG pathway sarc00650
Organism: Stenotrophomonas aracearum (Prokaryotes > Bacteria > other Gammaproteobacteria > Stenotrophomonas)
Derived from the reference map by orthology, which does not show that the pathway is active here.
Only part of this genome's gene assignments is listed here.
Class: Metabolism > Carbohydrate metabolism

[Reactions]
  (S)-3-Hydroxy-3-methylglutaryl-CoA => Acetoacetate + Acetyl-CoA. (S)-3-Hydroxy-3-methylglutaryl-CoA <=> Acetyl-CoA + Acetoacetate (R01360, EC 4.1.3.4). Catalysed by hydroxymethylglutaryl-CoA lyase: PDM28_08415.
  Succinate <=> Fumarate. Quinone + Succinate <=> Hydroquinone + Fumarate (R02164, EC 1.3.5.1). Catalysed by succinate dehydrogenase flavoprotein subunit: sdhA (PDM28_07535); succinate dehydrogenase iron-sulfur subunit: PDM28_07540; succinate dehydrogenase cytochrome b subunit: sdhC (PDM28_07525); succinate dehydrogenase membrane anchor subunit: sdhD (PDM28_07530).
  Crotonoyl-CoA <=> (S)-3-Hydroxybutanoyl-CoA. (S)-3-Hydroxybutanoyl-CoA <=> Crotonoyl-CoA + H2O (R03026, EC 4.2.1.17). Catalysed by 3-hydroxyacyl-CoA dehydrogenase / enoyl-CoA hydratase / 3-hydroxybutyryl-CoA epimerase: PDM28_13970.
  (S)-3-Hydroxybutanoyl-CoA <=> Acetoacetyl-CoA. (S)-3-Hydroxybutanoyl-CoA + NAD+ <=> Acetoacetyl-CoA + NADH + H+ (R01975, EC 1.1.1.35). Catalysed by 3-hydroxyacyl-CoA dehydrogenase / enoyl-CoA hydratase / 3-hydroxybutyryl-CoA epimerase: PDM28_13970.
  (S)-3-Hydroxybutanoyl-CoA <=> (R)-3-Hydroxybutanoyl-CoA (R03276, EC 5.1.2.3). Catalysed by 3-hydroxyacyl-CoA dehydrogenase / enoyl-CoA hydratase / 3-hydroxybutyryl-CoA epimerase: PDM28_13970.
  (R)-3-Hydroxybutanoyl-CoA <=> Poly-beta-hydroxybutyrate. n (R)-3-Hydroxybutanoyl-CoA <=> Poly-beta-hydroxybutyrate + n CoA (R04254, EC 2.3.1.304). Catalysed by poly[(R)-3-hydroxyalkanoate] polymerase subunit PhaE: phaE (PDM28_11120).
  Poly-beta-hydroxybutyrate <=> (R)-3-((R)-3-Hydroxybutanoyloxy)butanoate. Poly-beta-hydroxybutyrate + H2O <=> Poly[(R)-3-hydroxybutanoate]x + (R)-3-((R)-3-Hydroxybutanoyloxy)butanoate (R05118, EC 3.1.1.75). Catalysed by poly(3-hydroxybutyrate) depolymerase: phaZ (PDM28_06330).
